Lysine metabolism in Bifidobacterium animalis ERR2221337
Subsystem of AGORA2 Bifidobacterium animalis ERR2221337, a genome-scale metabolic model of Bifidobacterium animalis ERR2221337, version 2.01. It holds 6 reactions and 5 genes.

1. L-2-Amino-6-oxopimelate conversion to 2,3,4,5-Tetrahydrodipicolinate (spontaneous) (L2A6ODs)
   L-2-Amino-6-oxopimelate → Water + proton + 2,3,4,5-Tetrahydrodipicolinate  (cytosol)

2. tetrahydrodipicolinate succinylase (THDPS), EC 2.3.1.117
   Water + Succinyl-CoA + 2,3,4,5-Tetrahydrodipicolinate → Coenzyme A + N-Succinyl-2-L-amino-6-oxoheptanedioate  (cytosol)
   Genes: ERR2221337.contigs.RAST.CDS.1631

3. succinyldiaminopimelate transaminase (SDPTA), EC 2.6.1.17
   2-Oxoglutarate + N-Succinyl-LL-2,6-diaminoheptanedioate ⇌ L-glutamate + N-Succinyl-2-L-amino-6-oxoheptanedioate  (cytosol)
   Genes: ERR2221337.contigs.RAST.CDS.1445

4. succinyl-diaminopimelate desuccinylase (SDPDS), EC 3.5.1.18
   Water + N-Succinyl-LL-2,6-diaminoheptanedioate → LL-2,6-Diaminoheptanedioate + Succinate  (cytosol)
   Genes: ERR2221337.contigs.RAST.CDS.834

5. diaminopimelate epimerase (DAPE), EC 5.1.1.7
   LL-2,6-Diaminoheptanedioate ⇌ meso-2,6-Diaminoheptanedioate  (cytosol)
   Genes: ERR2221337.contigs.RAST.CDS.439

6. diaminopimelate decarboxylase (DAPDC), EC 4.1.1.20
   meso-2,6-Diaminoheptanedioate + proton → Carbon dioxide + L-lysine  (cytosol)
   Genes: ERR2221337.contigs.RAST.CDS.120

Genes: ERR2221337.contigs.RAST.CDS.120, ERR2221337.contigs.RAST.CDS.439, ERR2221337.contigs.RAST.CDS.834, ERR2221337.contigs.RAST.CDS.1445, ERR2221337.contigs.RAST.CDS.1631